Exchange and demand reactions in Collinsella vaginalis
Subsystem of 1870987.3 (emmamglass/ProbioticsAndWomensHealth), a genome-scale metabolic model of Collinsella vaginalis. It holds 51 reactions.

Boundary reactions, extracellular, both ways: K+; L-Leucine; H2O; L-Histidine; Nicotinamide; Citrulline; L-Tyrosine; Thiamin; L-Phenylalanine; Fe2+; Ca2+; Na+; Mg; Thyminose; BIOT; Co2+; Mn2+; N2; Nitrate; Deoxyuridine; Phosphate; L-Proline; Trithionate; L-Methionine; L-Valine; Folate; PAN; Riboflavin; L-Tryptophan; Inosine; Cl-; Sulfate; Pyridoxol; H+; D-mannose-6-phosphate; Menaquinol 8; Nitrite; L-Alanine; L-Arginine; L-Asparagine; L-Aspartate; L-Cysteine; L-Glutamine; L-Glutamate; Glycine; L-Isoleucine; L-Lysine; L-Serine; L-Threonine; D-Glucose.
Boundary reactions, cytosol, leaves the system: Biomass.